Organism: Vibrio ordalii FS-238. Proteins placed by automatic annotation (unreviewed entries).

Member: 6-carboxytetrahydropterin synthase (EC 4.1.2.50). Genes: A1QS_12160 (A0A853R6E7)
  7,8-dihydroneopterin 3'-triphosphate + H2O = 6-carboxy-5,6,7,8-tetrahydropterin + triphosphate + acetaldehyde + 2 H(+) [RHEA:27966]
Member: 7-carboxy-7-deazaguanine synthase (EC 4.3.99.3). Genes: queE (A1QS_03635, A0A853R3T7)
  6-carboxy-5,6,7,8-tetrahydropterin + H(+) = 7-carboxy-7-carbaguanine + NH4(+) [RHEA:27974]
Member: 7-cyano-7-deazaguanine synthase (EC 6.3.4.20). Genes: queC (A1QS_03640, A0A853R670)
  7-carboxy-7-carbaguanine + NH4(+) + 2 ATP = 7-cyano-7-carbaguanine + 2 AMP + 2 diphosphate + 2 H(+) [RHEA:27982]

Pathway: 7-cyano-7-deazaguanine biosynthesis (purine metabolism) in Vibrio ordalii FS-238.
